Arginine and proline metabolism in Luteimonas abyssi XH031
Subsystem of EMBL GEMs Luteimonas abyssi XH031, a genome-scale metabolic model of Luteimonas abyssi XH031. It holds 39 reactions and 24 genes.
The model file names no subsystems; reactions are grouped by the subsystem or pathway that their identifiers have in BiGG, VMH, KEGG or MetaCyc, so a group may be only a fragment of its pathway.

- N2-Acetyl-L-ornithine + H2O => Acetate + Ornithine in the cytosol. Acetylornithine deacetylase (EC 3.5.1.16), encoded by WP_058834799.1.
- Carbamoyl phosphate + Ornithine <=> L-Citrulline + H+ + Phosphate in the cytosol. Ornithine carbamoyltransferase (EC 2.1.3.3), encoded by WP_058834801.1.
- L-Aspartate + ATP + L-Citrulline => AMP + N(omega)-(L-Arginino)succinate + H+ + Diphosphate in the cytosol. Argininosuccinate synthase (EC 6.3.4.5), encoded by WP_082672550.1.
- N(omega)-(L-Arginino)succinate <=> L-Arginine + Fumarate in the cytosol. Argininosuccinate lyase (EC 4.3.2.1), encoded by WP_058834795.1.
- L-Arginine + H+ => Agmatine + CO2 in the cytosol. Arginine decarboxylase (EC 4.1.1.19), encoded by WP_058836225.1.
- Agmatine + H2O => Putrescine + Urea in the cytosol. Agmatinase (EC 3.5.3.11), encoded by WP_058833761.1.
- 2-Oxoglutarate + Putrescine => 4-Aminobutanal + L-Glutamate in the cytosol. Putrescine Transaminase (EC 2.6.1.82), encoded by WP_058836676.1.
- 4-Aminobutanal + H2O + NAD+ => 4-Aminobutanoate + 2 H+ + NADH in the cytosol. Aminobutyraldehyde dehydrogenase (EC 1.2.1.3), encoded by WP_058833483.1.
- 4-Aminobutanoate + 2-Oxoglutarate => L-Glutamate + Succinic semialdehyde in the cytosol. 4-aminobutyrate transaminase (EC 2.6.1.19), encoded by WP_058834487.1 or WP_058836676.1.
- Acetyl-CoA + L-Glutamate => N-Acetyl-L-glutamate + CoA + H+ in the cytosol. N-acetylglutamate synthase (EC 2.3.1.1), no gene assigned.
- N-Acetyl-L-glutamate + ATP => N-Acetyl-L-glutamyl 5-phosphate + ADP in the cytosol. Acetylglutamate kinase (EC 2.7.2.8), no gene assigned.
- N-Acetyl-L-glutamate 5-semialdehyde + NADP+ + Phosphate <=> N-Acetyl-L-glutamyl 5-phosphate + H+ + NADPH in the cytosol. N-acetyl-g-glutamyl-phosphate reductase (EC 1.2.1.38), no gene assigned.
- N2-Acetyl-L-ornithine + 2-Oxoglutarate <=> N-Acetyl-L-glutamate 5-semialdehyde + L-Glutamate in the cytosol. Acetylornithine transaminase (EC 2.6.1.11), encoded by WP_058833944.1 or WP_058834487.1 or WP_058836676.1.
- N-Acetyl-L-glutamate 5-semialdehyde + H2O => Acetate + L-Glutamate 5-semialdehyde in the cytosol. N-acetylornithine deacetylase, encoded by WP_058834799.1.
- L-Glutamate 5-semialdehyde => 1-Pyrroline-5-carboxylate + H+ + H2O in the cytosol. L-glutamate 5-semialdehyde dehydratase (spontaneous), spontaneous (no gene).
- 1-Pyrroline-5-carboxylate + 2 H2O + NAD+ => L-Glutamate + H+ + NADH in the cytosol. 1-pyrroline-5-carboxylate dehydrogenase (EC 1.5.1.12), encoded by WP_058836704.1.
- ATP + L-Glutamate => ADP + L-Glutamate 5-phosphate in the cytosol. Glutamate 5-kinase (EC 2.7.2.11), encoded by WP_058834794.1.
- L-Glutamate 5-phosphate + H+ + NADPH => L-Glutamate 5-semialdehyde + NADP+ + Phosphate in the cytosol. Glutamate-5-semialdehyde dehydrogenase (EC 1.2.1.41), encoded by WP_058836017.1.
- L-Glutamate + 2-keto-4-methylthiobutyrate => 2-Oxoglutarate + L-Methionine in the cytosol. 2-keto-4-methylthiobutyrate transamination (EC 2.6.1.5, 2.6.1.57), encoded by WP_058836078.1.
- 2-Oxoglutarate + Ornithine => L-Glutamate + L-Glutamate 5-semialdehyde in the cytosol. Ornithine transaminase (EC 2.6.1.13), encoded by WP_058836676.1.
- 2-Oxoglutarate + N2-Succinyl-L-ornithine => L-Glutamate + N2-Succinyl-L-glutamate 5-semialdehyde in the cytosol. Succinylornithine transaminase (EC 2.6.1.81), encoded by WP_058833944.1.
- H2O + NAD+ + N2-Succinyl-L-glutamate 5-semialdehyde => 2 H+ + NADH + N2-Succinyl-L-glutamate in the cytosol. Succinylglutamic semialdehyde dehydrogenase (EC 1.2.1.71), no gene assigned.
- H2O + N2-Succinyl-L-glutamate => L-Glutamate + Succinate in the cytosol. Succinylglutamate desuccinylase (EC 3.5.1.96), no gene assigned.
- 1-Pyrroline-5-carboxylate + 2 H+ + NADPH => NADP+ + L-Proline in the cytosol. Pyrroline-5-carboxylate reductase (EC 1.5.1.2), encoded by WP_058834066.1.
- FAD + L-Proline => 1-Pyrroline-5-carboxylate + FADH2 + H+ in the cytosol. Proline dehydrogenase (EC 1.5.99.8), encoded by WP_058836704.1.
- H2O + NAD+ + Succinic semialdehyde => 2 H+ + NADH + Succinate in the cytosol. Succinate-semialdehyde dehydrogenase (NAD) (EC 1.2.1.24), encoded by WP_058833483.1.
- H2O + NADP+ + Succinic semialdehyde => 2 H+ + NADPH + Succinate in the cytosol. Succinate-semialdehyde dehydrogenase (NADP) (EC 1.2.1.79), encoded by WP_058833483.1 or WP_082672556.1.
- S-Adenosylmethioninamine + Putrescine => 5-Methylthioadenosine + H+ + Spermidine in the cytosol. Spermidine synthase (EC 2.5.1.16), encoded by WP_058836224.1.
- 5-Methylthioadenosine + Phosphate => Adenine + 5-Methylthio-5-deoxy-D-ribose 1-phosphate in the cytosol. 5  methylthioadenosine phosphorylase (EC 2.4.2.28), encoded by WP_058835162.1.
- 5-Methylthio-5-deoxy-D-ribose 1-phosphate <=> 5-Methylthio-5-deoxy-D-ribulose 1-phosphate in the cytosol. 5-methylthioribose-1-phosphate isomerase (EC 5.3.1.23), encoded by WP_058834398.1.
- 5-Methylthio-5-deoxy-D-ribulose 1-phosphate => H2O + 2,3-diketo-5-methylthio-1-phosphopentane in the cytosol. 5-Methylthio-5-deoxy-D-ribulose 1-phosphate dehydratase (EC 4.2.1.109), encoded by WP_058834524.1.
- 3 H2O + 2,3-diketo-5-methylthio-1-phosphopentane => Formate + 6 H+ + Phosphate + 2-keto-4-methylthiobutyrate in the cytosol. 2 3 diketo 5 methylthio 1 phosphopentane degradation reaction, no gene assigned.
- ATP + Reduced glutathione + Spermidine => ADP + Glutathionylspermidine + H+ + Phosphate in the cytosol. Glutathionylspermidine synthetase (EC 6.3.1.8, 6.3.1.9), encoded by WP_058835598.1.
- Glutathionylspermidine + H2O => Reduced glutathione + Spermidine in the cytosol. Glutathionylspermidine amidase (EC 3.5.1.-, 3.5.1.78), encoded by WP_058835598.1.
- L-Arginine + Succinyl-CoA => CoA + H+ + N2-Succinyl-L-arginine in the cytosol. Arginine succinyltransferase (EC 2.3.1.109), no gene assigned.
- 2 H+ + 2 H2O + N2-Succinyl-L-arginine => CO2 + 2 Ammonium + N2-Succinyl-L-ornithine in the cytosol. Succinylarginine dihydrolase (EC 3.5.3.23), encoded by WP_058833944.1.
- S-Adenosyl-L-methionine + H+ => S-Adenosylmethioninamine + CO2 in the cytosol. Adenosylmethionine decarboxylase (EC 4.1.1.50), encoded by WP_058833849.1.
- L-Arginine + H+ => Agmatine + CO2 in the periplasm. Arginine decarboxylase (EC 4.1.1.19), encoded by WP_058836225.1.
- 2 ATP + L-Glutamine + H2O + Bicarbonate => 2 ADP + Carbamoyl phosphate + L-Glutamate + 2 H+ + Phosphate in the cytosol. Carbamoyl-phosphate synthase (glutamine-hydrolysing) (EC 6.3.5.5), encoded by WP_058834700.1 or WP_058834701.1 or (WP_058834700.1 and WP_058834701.1).

Genes: WP_058834487.1, WP_058836676.1, WP_058833483.1, WP_058834799.1, WP_058833944.1, WP_058833849.1, WP_058833761.1, WP_058836225.1, WP_058834795.1, WP_082672550.1, WP_058834700.1, WP_058834701.1, WP_058836017.1, WP_058834794.1, WP_058835598.1, WP_058834524.1, WP_058835162.1, WP_058834398.1, WP_058834801.1, WP_058836704.1, WP_058834066.1, WP_058836224.1, WP_082672556.1, WP_058836078.1